Organism: Arabidopsis thaliana
Source: MapMan bin assignment (MapMan store resource 532)

Oxylipin degradation (2):
- AOR (Oxidoreductase, zinc-binding dehydrogenase family protein)
- AT4G13010 (Oxidoreductase, zinc-binding dehydrogenase family protein)

MapMan bin: Redox homeostasis > reactive carbonyl scavenging
Identifier: 10.7
Parent bin: Redox homeostasis
Child terms with annotated genes: Redox homeostasis > reactive carbonyl scavenging > oxylipin carbonyl degradation (2)
